Organism: Aliidiomarina shirensis. Proteins placed by automatic annotation (unreviewed entries).

Sub-pathway: phenylpyruvate from prephenate
Step 1 of 1: prephenate dehydratase (EC 4.2.1.51); chorismate mutase (EC 5.4.99.5). Genes: CWE13_07855 (A0A432WSK7)
  prephenate + H(+) = 3-phenylpyruvate + CO2 + H2O [RHEA:21648]
  chorismate = prephenate [RHEA:13897]

Pathway: L-phenylalanine biosynthesis (amino-acid biosynthesis) in Aliidiomarina shirensis.
